A KEGG organism pathway
Organism: Picosynechococcus sp. PCC 7002 (Prokaryotes > Bacteria > Cyanobacteriota > Picosynechococcus)
Projected from a reference pathway through KEGG orthologs, so not all of it need apply to this organism.

Reaction sequence 1:
(1) Chorismate => Anthranilate. Chorismate + Ammonia <=> Anthranilate + Pyruvate + H2O (R00985, EC 4.1.3.27). Catalysed by anthranilate synthase component I: trpE (SYNPCC7002_A0681); anthranilate synthase component II: SYNPCC7002_A1762. Alternatively: Chorismate + L-Glutamine <=> Anthranilate + Pyruvate + L-Glutamate (R00986, EC 4.1.3.27). Catalysed by anthranilate synthase component I: trpE; anthranilate synthase component II: SYNPCC7002_A1762.
(2) Anthranilate <=> N-(5-Phospho-D-ribosyl)anthranilate. N-(5-Phospho-D-ribosyl)anthranilate + Diphosphate <=> Anthranilate + 5-Phospho-alpha-D-ribose 1-diphosphate (R01073, EC 2.4.2.18). Catalysed by anthranilate phosphoribosyltransferase: trpD (SYNPCC7002_A2203).
(3) N-(5-Phospho-D-ribosyl)anthranilate <=> 1-(2-Carboxyphenylamino)-1-deoxy-D-ribulose 5-phosphate (R03509, EC 5.3.1.24). Catalysed by phosphoribosylanthranilate isomerase: trpF (SYNPCC7002_A2854).
(4) 1-(2-Carboxyphenylamino)-1-deoxy-D-ribulose 5-phosphate <=> Indoleglycerol phosphate. 1-(2-Carboxyphenylamino)-1-deoxy-D-ribulose 5-phosphate <=> Indoleglycerol phosphate + CO2 + H2O (R03508, EC 4.1.1.48). Catalysed by indole-3-glycerol phosphate synthase: trpC (SYNPCC7002_A1348).
(5) Indoleglycerol phosphate <=> L-Tryptophan. L-Serine + Indoleglycerol phosphate <=> L-Tryptophan + D-Glyceraldehyde 3-phosphate + H2O (R02722, EC 4.2.1.20). Catalysed by tryptophan synthase alpha chain: trpA (SYNPCC7002_A0562); tryptophan synthase beta chain: trpB (SYNPCC7002_A0296).

Reaction sequence 2 (genes listed for only part of it):
(1) Phosphoenolpyruvate + D-Erythrose 4-phosphate => 2-Dehydro-3-deoxy-D-arabino-heptonate 7-phosphate. Phosphoenolpyruvate + D-Erythrose 4-phosphate + H2O <=> 2-Dehydro-3-deoxy-D-arabino-heptonate 7-phosphate + Orthophosphate (R01826, EC 2.5.1.54). Catalysed by 3-deoxy-7-phosphoheptulonate synthase: aroF (SYNPCC7002_A1825).
(2) 2-Dehydro-3-deoxy-D-arabino-heptonate 7-phosphate => 3-Dehydroquinate. 2-Dehydro-3-deoxy-D-arabino-heptonate 7-phosphate <=> 3-Dehydroquinate + Orthophosphate (R03083, EC 4.2.3.4). Catalysed by 3-dehydroquinate synthase: aroB (SYNPCC7002_A1146).
(3) 3-Dehydroquinate <=> 3-Dehydroshikimate. 3-Dehydroquinate <=> 3-Dehydroshikimate + H2O (R03084, EC 4.2.1.10). Catalysed by 3-dehydroquinate dehydratase II: aroQ (SYNPCC7002_A2527).
(4) 3-Dehydroshikimate <=> Shikimate. Reaction R02413. No gene is listed for this step.
(5) Shikimate => Shikimate 3-phosphate. ATP + Shikimate <=> ADP + Shikimate 3-phosphate (R02412, EC 2.7.1.71). Catalysed by shikimate kinase: aroK (SYNPCC7002_A2517).
(6) Shikimate 3-phosphate <=> 5-O-(1-Carboxyvinyl)-3-phosphoshikimate. Phosphoenolpyruvate + Shikimate 3-phosphate <=> Orthophosphate + 5-O-(1-Carboxyvinyl)-3-phosphoshikimate (R03460, EC 2.5.1.19). Catalysed by 3-phosphoshikimate 1-carboxyvinyltransferase: aroA (SYNPCC7002_A0169).
(7) 5-O-(1-Carboxyvinyl)-3-phosphoshikimate => Chorismate. 5-O-(1-Carboxyvinyl)-3-phosphoshikimate <=> Chorismate + Orthophosphate (R01714, EC 4.2.3.5). Catalysed by chorismate synthase: aroC (SYNPCC7002_A2147).

Reaction sequence 3:
(1) Chorismate <=> Prephenate (R01715, EC 5.4.99.5). Catalysed by chorismate mutase: aroH (SYNPCC7002_A2537).
(2) Prephenate => Phenylpyruvate. Prephenate <=> Phenylpyruvate + H2O + CO2 (R01373, EC 4.2.1.51). Catalysed by prephenate dehydratase: pheA (SYNPCC7002_A2404).
(3) Phenylpyruvate <=> L-Phenylalanine. L-Phenylalanine + 2-Oxoglutarate <=> Phenylpyruvate + L-Glutamate (R00694, EC 2.6.1.1, 2.6.1.9). Catalysed by aspartate aminotransferase: aspC (SYNPCC7002_A0512); histidinol-phosphate aminotransferase: hisC (SYNPCC7002_A0511).

Further reactions:
- 3-(4-Hydroxyphenyl)pyruvate <=> L-Tyrosine. L-Tyrosine + 2-Oxoglutarate <=> 3-(4-Hydroxyphenyl)pyruvate + L-Glutamate (R00734, EC 2.6.1.1, 2.6.1.9). Catalysed by aspartate aminotransferase: aspC; histidinol-phosphate aminotransferase: hisC.
- L-Arogenate => L-Tyrosine. L-Arogenate + NADP+ <=> L-Tyrosine + CO2 + NADPH + H+ (R00733, EC 1.3.1.78). Catalysed by arogenate dehydrogenase (NADP+): tyrA (SYNPCC7002_A0677).
- L-Arogenate => L-Phenylalanine. L-Arogenate <=> L-Phenylalanine + H2O + CO2 (R00691, EC 4.2.1.51). Catalysed by prephenate dehydratase: pheA.
- Indoleglycerol phosphate <=> Indole. Indoleglycerol phosphate <=> Indole + D-Glyceraldehyde 3-phosphate (R02340, EC 4.2.1.20). Catalysed by tryptophan synthase alpha chain: trpA; tryptophan synthase beta chain: trpB.
- Indole => L-Tryptophan. L-Serine + Indole <=> L-Tryptophan + H2O (R00674, EC 4.2.1.20). Catalysed by tryptophan synthase alpha chain: trpA; tryptophan synthase beta chain: trpB.

Compounds on the reference map, across all species:
Phosphoenolpyruvate; L-Tryptophan; L-Phenylalanine; L-Tyrosine; Anthranilate; 5-Phospho-alpha-D-ribose 1-diphosphate; Phenylpyruvate; 3,4-Dihydroxybenzoate; Chorismate; Prephenate; D-Erythrose 4-phosphate; Quinate; D-Fructose 1,6-bisphosphate; L-Aspartate 4-semialdehyde; Indole; Shikimate; 3-Hydroxybenzoate; L-Arogenate; 3-Dehydroquinate; D-Fructose 1-phosphate; 3-(4-Hydroxyphenyl)pyruvate; 5-O-(1-Carboxyvinyl)-3-phosphoshikimate; 1-(2-Carboxyphenylamino)-1-deoxy-D-ribulose 5-phosphate; 3-Dehydroshikimate; Shikimate 3-phosphate; Indoleglycerol phosphate; N-(5-Phospho-D-ribosyl)anthranilate; 2-Dehydro-3-deoxy-D-arabino-heptonate 7-phosphate; 6-Deoxy-5-ketofructose 1-phosphate; 2-Amino-3,7-dideoxy-D-threo-hept-6-ulosonic acid; L-Homophenylalanine; 2-Oxo-4-phenylbutyric acid; 2-Benzylmalic acid; 3-Benzylmalic acid; (4R,5R)-4,5-Dihydroxycyclohexa-1(6),2-diene-1-carboxylate

This pathway is Phenylalanine, tyrosine and tryptophan biosynthesis - Picosynechococcus sp. PCC 7002.
KEGG pathway syp00400
Class: Metabolism > Amino acid metabolism

Modules complete in this genome:
- Tryptophan biosynthesis, chorismate => tryptophan (M00023)

Related pathways:
- Glycolysis / Gluconeogenesis; Pentose phosphate pathway; Ubiquinone and other terpenoid-quinone biosynthesis; Tyrosine metabolism; Phenylalanine metabolism; Tryptophan metabolism; Carbon fixation by Calvin cycle; Folate biosynthesis
